Photosynthesis > photophosphorylation > chlororespiration > NADH dehydrogenase-like (NDH) complex > electron donor-binding subcomplex E > component NdhV
Brachypodium distachyon, MapMan bin assignment (PLAZA 5.0)

Identifier: 1.1.8.1.5.4
Parent bin: Photosynthesis > photophosphorylation > chlororespiration > NADH dehydrogenase-like (NDH) complex > electron donor-binding subcomplex E

Genes assigned to this bin (1):
- LOC100846045 (uncharacterized LOC100846045)
